# Caspase-6 (Casp6, UniProt O08738)

Organism: Mus musculus
EC: 3.4.22.59

## Function
Involved in the activation cascade of caspases responsible for apoptosis execution. Cleaves poly(ADP-ribose) polymerase in vitro, as well as lamins. Overexpression promotes programmed cell death (By similarity).

## Regulation
Caspase-3 activates (+) Caspase-6
Caspase-6 activates (+) Lamin A, Lamin b1, Lamin b2 complex